Path2Models BMID000000141859: Pentose phosphate pathway
Organism: Malassezia globosa (strain ATCC MYA-4612 / CBS 7966)
18 reactions and 15 genes.
The model assigns no subsystems; reactions are grouped by the KEGG pathway of their KEGG reaction, so a group may be only a fragment of its pathway. Arrows are two-way because the pipeline did not curate directions.

1. D-fructose-1,6-bisphosphate D-glyceraldehyde-3-phosphate-lyase (glycerone-phosphate-forming) (MNXR2184_i), EC 4.1.2.13
   D-fructofuranose 1,6-bisphosphate(4-) <=> D-glyceraldehyde 3-phosphate + glycerone phosphate  (intracellular)
   Genes: MGL_2217

2. Sedoheptulose-7-phosphate:D-glyceraldehyde-3-phosphate glycolaldehyde transferase (MNXR56324_i), EC 2.2.1.1
   sedoheptulose 7-phosphate(2-) + D-glyceraldehyde 3-phosphate <=> D-xylulose 5-phosphate(2-) + D-ribose 5-phosphate  (intracellular)
   Genes: MGL_1092

3. ATP:D-ribose-5-phosphate diphosphotransferase (MNXR55861_i), EC 2.7.6.1
   H(+) + AMP + 5-phosphoribosyl diphosphate <=> ATP + D-ribose 5-phosphate  (intracellular)
   Genes: MGL_1386 or MGL_2951

4. ATP:D-ribose 5-phosphotransferase (MNXR57089_i), EC 2.7.1.15
   H(+) + ADP + D-ribose 5-phosphate <=> ATP + beta-D-ribose  (intracellular)
   Genes: MGL_4124

5. D-ribose-5-phosphate aldose-ketose-isomerase (MNXR55894_i), EC 5.3.1.20, 5.3.1.6
   D-ribulose 5-phosphate(2-) <=> D-ribose 5-phosphate  (intracellular)
   Genes: MGL_3095

6. D-Ribose 1,5-phosphomutase (MNXR55844_i), EC 5.4.2.2, 5.4.2.7
   alpha-D-ribose 1-phosphate(2-) <=> D-ribose 5-phosphate  (intracellular)
   Genes: MGL_1163

7. D-Ribulose-5-phosphate 3-epimerase (MNXR4653_i), EC 5.1.3.1
   D-xylulose 5-phosphate(2-) <=> D-ribulose 5-phosphate(2-)  (intracellular)
   Genes: MGL_1861

8. 6-phospho-D-gluconate:NADP+ 2-oxidoreductase (decarboxylating) (MNXR2793_i), EC 1.1.1.-, 1.1.1.44
   CO(2) + D-ribulose 5-phosphate(2-) + NADPH <=> 6-phosphonatooxy-D-gluconate + NADP(+)  (intracellular)
   Genes: MGL_3885

9. 6-Phospho-D-glucono-1,5-lactone lactonohydrolase (MNXR4190_i), EC 3.1.1.31
   H2O + 6-O-phosphono-D-glucono-1,5-lactone <=> H(+) + 6-phosphonatooxy-D-gluconate  (intracellular)
   Genes: MGL_2040

10. D-glucose-6-phosphate:NADP+ 1-oxidoreductase (MNXR2456_i), EC 1.1.1.49
   H(+) + 6-O-phosphono-D-glucono-1,5-lactone + NADPH <=> NADP(+) + beta-D-glucose 6-phosphate(2-)  (intracellular)
   Genes: MGL_3189

11. alpha-D-Glucose 6-phosphate ketol-isomerase (MNXR6501_i), EC 5.1.3.15, 5.3.1.9
   alpha-D-glucose 6-phosphate(2-) <=> beta-D-glucose 6-phosphate(2-)  (intracellular)
   Genes: MGL_0511

12. D-Fructose 6-phosphate:D-glyceraldehyde-3-phosphate glycolaldehyde transferase (MNXR35646_i), EC 2.2.1.1
   D-xylulose 5-phosphate(2-) + D-erythrose 4-phosphate(2-) <=> D-glyceraldehyde 3-phosphate + beta-D-fructofuranose 6-phosphate(2-)  (intracellular)
   Genes: MGL_1092

13. sedoheptulose-7-phosphate:D-glyceraldehyde-3-phosphate glyceronetransferase (MNXR35645_i), EC 2.2.1.2
   D-erythrose 4-phosphate(2-) + beta-D-fructofuranose 6-phosphate(2-) <=> sedoheptulose 7-phosphate(2-) + D-glyceraldehyde 3-phosphate  (intracellular)
   Genes: MGL_4076

14. ATP:D-fructose-6-phosphate 1-phosphotransferase (MNXR39694_i), EC 2.7.1.11
   H(+) + D-fructofuranose 1,6-bisphosphate(4-) + ADP <=> ATP + beta-D-fructofuranose 6-phosphate(2-)  (intracellular)
   Genes: MGL_0801 or MGL_0335

15. D-Fructose-1,6-bisphosphate 1-phosphohydrolase (MNXR39683_i), EC 3.1.3.11
   H2O + D-fructofuranose 1,6-bisphosphate(4-) <=> beta-D-fructofuranose 6-phosphate(2-) + phosphate  (intracellular)
   Genes: MGL_0335 or MGL_0801

16. alpha-D-Glucose 6-phosphate ketol-isomerase (MNXR35757_i), EC 5.3.1.9
   beta-D-fructofuranose 6-phosphate(2-) <=> alpha-D-glucose 6-phosphate(2-)  (intracellular)
   Genes: MGL_0511

17. ADP:D-fructose-6-phosphate 1-phosphotransferase (MNXR39702_i), EC 2.7.1.146
   H(+) + AMP + D-fructofuranose 1,6-bisphosphate(4-) <=> ADP + beta-D-fructofuranose 6-phosphate(2-)  (intracellular)
   Genes: MGL_0335 or MGL_0801

18. R02750 (MNXR34453_i), EC 2.7.1.15
   H(+) + 2-deoxy-D-ribofuranose 5-phosphate(2-) + ADP <=> ATP + Deoxyribose  (intracellular)
   Genes: MGL_4124

Genes: MGL_2217, MGL_0801, MGL_0335, MGL_0511, MGL_4124, MGL_1386, MGL_2951, MGL_1092, MGL_3095, MGL_1861, MGL_3885, MGL_2040, MGL_3189, MGL_4076, MGL_1163